MapMan bin: Redox homeostasis > enzymatic reactive oxygen scavenging > superoxide dismutase activities > copper chaperone (CCS)
Species: Ananas comosus
Database: MapMan bin assignment (PLAZA 5.0)
Identifier: 10.2.1.4
Parent bin: Redox homeostasis > enzymatic reactive oxygen scavenging > superoxide dismutase activities

Genes assigned to this bin (1):
- LOC109714054 (copper chaperone for superoxide dismutase, chloroplastic)
